# Flagellar assembly - Fusobacterium varium
KEGG pathway fva02040
Organism: Fusobacterium varium (Prokaryotes > Bacteria > Fusobacteriota > Fusobacterium)
The steps and any description are KEGG's general ones. This genome's genes are matched to them by orthology.
Class: Cellular Processes > Cell motility

[Genes]
* FV113G1_34150: RNA polymerase sigma factor [K03086]
* FV113G1_34160: RNA polymerase sigma factor [K03086]
* FV113G1_27190: RNA polymerase sigma factor [K03086]
* rpoN (FV113G1_08080): RNA polymerase sigma-54 factor [K03092]
